Murein Biosynthesis in Hyphomonas adhaerens MHS 3
Subsystem of EMBL GEMs Hyphomonas adhaerens MHS 3, a genome-scale metabolic model of Hyphomonas adhaerens MHS 3. It holds 12 reactions and 9 genes.
The model file names no subsystems; reactions are grouped by the subsystem or pathway that their identifiers have in BiGG, VMH, KEGG or MetaCyc, so a group may be only a fragment of its pathway.

1. Murein D,D-carboxypeptidase (murein5p3p) (periplasm) (MDDCP5pp), EC 3.4.16.4
   H2O + Two linked disacharide pentapeptide and tripeptide murein units (uncrosslinked, middle of chain) => D-Alanine + Two linked disacharide tetrapeptide and tripeptide murein units (uncrosslinked, middle of chain)  (periplasm)
   Genes: WP_035572440.1 or WP_051596051.1

2. Murein L,D-carboxypeptidase (murein4p3p) (periplasm) (MLDCP2Bpp), EC 3.4.17.13
   H2O + Two linked disacharide tetrapeptide and tripeptide murein units (uncrosslinked, middle of chain) => D-Alanine + Two linked disacharide tripeptide murein units (uncrosslinked, middle of chain)  (periplasm)

3. Murein polymerizing transglycosylase (MPTG)
   2 Undecaprenyl-diphospho-N-acetylmuramoyl-(N-acetylglucosamine)-L-ala-D-glu-meso-2,6-diaminopimeloyl-D-ala-D-ala [cytosol] => 2 H+ [cytosol] + 2 Undecaprenyl diphosphate [cytosol] + Two linked disacharide pentapeptide murein units (uncrosslinked, middle of chain) [periplasm]
   Genes: WP_035569074.1 or WP_051595855.1 or WP_051596065.1 or WP_084331863.1 or WP_084331938.1 or (WP_035568583.1 and WP_035569074.1) or (WP_035568583.1 and WP_084331938.1)

4. Murein crosslinking transpeptidase 1A:(A2pm->D-ala) (periplasm) (MCTP1App)
   Two linked disacharide pentapeptide murein units (uncrosslinked, middle of chain) => D-Alanine + Two disacharide linked murein units, pentapeptide crosslinked tetrapeptide (A2pm->D-ala) (middle of chain)  (periplasm)
   Genes: WP_035568718.1 or WP_084331938.1

5. Murein D,D-carboxypeptidase (murein5px4p) (periplasm) (MDDCP1pp), EC 3.4.16.4
   H2O + Two disacharide linked murein units, pentapeptide crosslinked tetrapeptide (A2pm->D-ala) (middle of chain) => D-Alanine + Two disacharide linked murein units, tetrapeptide corsslinked tetrapeptide (A2pm->D-ala) (middle of chain)  (periplasm)
   Genes: WP_035572440.1 or WP_051596051.1

6. Murein crosslinking transpeptidase 1B:(A2pm->A2pm) (periplasm) (MCTP1Bpp)
   Two linked disacharide pentapeptide murein units (uncrosslinked, middle of chain) => D-Alanyl-D-alanine + Two disacharide linked murein units, pentapeptide corsslinked tripeptide (A2pm->A2pm) (middle of chain)  (periplasm)
   Genes: WP_035568718.1 or WP_084331938.1

7. Murein D,D-carboxypeptidase (murein5p5p) (periplasm) (MDDCP3pp), EC 3.4.16.4
   H2O + Two linked disacharide pentapeptide murein units (uncrosslinked, middle of chain) => D-Alanine + Two linked disacharide pentapeptide and tetrapeptide murein units (uncrosslinked, middle of chain)  (periplasm)
   Genes: WP_035572440.1 or WP_051596051.1

8. Murein D,D-carboxypeptidase (murein5p4p) (periplasm) (MDDCP4pp), EC 3.4.16.4
   H2O + Two linked disacharide pentapeptide and tetrapeptide murein units (uncrosslinked, middle of chain) => D-Alanine + Two linked disacharide tetrapeptide murein units (uncrosslinked, middle of chain)  (periplasm)
   Genes: WP_035572440.1 or WP_051596051.1

9. Murein L,D-carboxypeptidase (murein4p4p) (periplasm) (MLDCP1Bpp), EC 3.4.17.13
   H2O + Two linked disacharide tetrapeptide murein units (uncrosslinked, middle of chain) => D-Alanine + Two linked disacharide tetrapeptide and tripeptide murein units (uncrosslinked, middle of chain)  (periplasm)

10. Murein polymerizing transglycosylase 2 (three linked units) (MPTG2)
   Undecaprenyl-diphospho-N-acetylmuramoyl-(N-acetylglucosamine)-L-ala-D-glu-meso-2,6-diaminopimeloyl-D-ala-D-ala [cytosol] + Two linked disacharide pentapeptide murein units (uncrosslinked, middle of chain) [periplasm] => H+ [cytosol] + Undecaprenyl diphosphate [cytosol] + Three linked disacharide pentapeptide murein units (uncrosslinked, middle of chain) [periplasm]
   Genes: WP_035569074.1 or WP_084331938.1 or (WP_035568583.1 and WP_035569074.1) or (WP_035568583.1 and WP_084331938.1)

11. Murein crosslinking transpeptidase 1A:(A2pm->D-ala) (periplasm) (MCTP2App)
   Three linked disacharide pentapeptide murein units (uncrosslinked, middle of chain) => 2 D-Alanine + Three disacharide linked murein units (pentapeptide crosslinked tetrapeptide (A2pm->D-ala) tetrapeptide corsslinked tetrapeptide (A2pm->D-ala)) (middle of chain)  (periplasm)
   Genes: WP_035568718.1 or WP_084331938.1

12. Murein D,D-carboxypeptidase (murein5px4px4p) (periplasm) (MDDCP2pp), EC 3.4.16.4
   H2O + Three disacharide linked murein units (pentapeptide crosslinked tetrapeptide (A2pm->D-ala) tetrapeptide corsslinked tetrapeptide (A2pm->D-ala)) (middle of chain) => D-Alanine + Three disacharide linked murein units (tetrapeptide crosslinked tetrapeptide (A2pm->D-ala) & tetrapeptide corsslinked tetrapeptide (A2pm->D-ala)) (middle of chain)  (periplasm)
   Genes: WP_035572440.1 or WP_051596051.1

Genes: WP_035568718.1, WP_084331938.1, WP_035572440.1, WP_051596051.1, WP_035569074.1, WP_051595855.1, WP_051596065.1, WP_084331863.1, WP_035568583.1